Phenylalanine metabolism - Granulicatella elegans
KEGG pathway geg00360
Organism: Granulicatella elegans (Prokaryotes > Bacteria > Bacilli > Granulicatella)
The steps and any description are KEGG's general ones. This genome's genes are matched to them by orthology.
Class: Metabolism > Amino acid metabolism

Reactions:
Phenylpyruvate <=> L-Phenylalanine. L-Phenylalanine + 2-Oxoglutarate <=> Phenylpyruvate + L-Glutamate (R00694, EC 2.6.1.1). Catalysed by aspartate aminotransferase: LK443_06805.
2-Phenylacetamide => Phenylacetic acid. 2-Phenylacetamide + H2O <=> Phenylacetic acid + Ammonia (R02540, EC 3.5.1.4). Catalysed by amidase: LK443_00930, LK443_04125.
